Nitrogen metabolism in Temnothorax curvispinosus

Class: Energy metabolism. Proteins placed by automatic annotation (unreviewed entries).

Member: glutamate synthase (NADH) (EC 1.4.1.14). Genes: LOC112467212 (A0A6J1R902)
  2 L-glutamate + NAD(+) = L-glutamine + 2-oxoglutarate + NADH + H(+) [RHEA:13753]
